Pathway: Pentose phosphate pathway - Leptidea sinapis (Wood White)
KEGG pathway lsin00030
Organism: Leptidea sinapis (Wood White) (Eukaryotes > Animals > Insects > Lepidoptera)
Derived from the reference map by orthology, which does not show that the pathway is active here.
Class: Metabolism > Carbohydrate metabolism

The pentose phosphate pathway is a process of glucose turnover that produces NADPH as reducing equivalents and pentoses as essential parts of nucleotides. There are two different phases in the pathway. One is irreversible oxidative phase in which glucose-6P is converted to ribulose-5P by oxidative decarboxylation, and NADPH is generated. The other is reversible non-oxidative phase in which phosphorylated sugars are interconverted to generate xylulose-5P, ribulose-5P, and ribose-5P. Phosphoribosyl pyrophosphate (PRPP) formed from ribose-5P is an activated compound used in the biosynthesis of histidine and purine/pyrimidine nucleotides. This pathway map also shows the Entner-Doudoroff pathway where 6-P-gluconate is dehydrated and then cleaved into pyruvate and glyceraldehyde-3P.

## Pentose phosphate pathway (Pentose phosphate cycle) (module M00004, complete in this genome)
1. beta-D-Glucose 6-phosphate => D-Glucono-1,5-lactone 6-phosphate. beta-D-Glucose 6-phosphate + NADP+ <=> D-Glucono-1,5-lactone 6-phosphate + NADPH + H+ (R02736, EC 1.1.1.363, 1.1.1.49). Catalysed by glucose-6-phosphate 1-dehydrogenase: Zw (126972644). Alternatively: beta-D-Glucose 6-phosphate + NAD+ <=> D-Glucono-1,5-lactone 6-phosphate + NADH + H+ (R10907, EC 1.1.1.363). Catalysed by glucose-6-phosphate 1-dehydrogenase: Zw.
2. D-Glucono-1,5-lactone 6-phosphate => 6-Phospho-D-gluconate. D-Glucono-1,5-lactone 6-phosphate + H2O <=> 6-Phospho-D-gluconate (R02035, EC 3.1.1.31). Catalysed by 6-phosphogluconolactonase: 6pgl (126968428).
3. 6-Phospho-D-gluconate => D-Ribulose 5-phosphate. 6-Phospho-D-gluconate + NADP+ <=> D-Ribulose 5-phosphate + CO2 + NADPH + H+ (R01528, EC 1.1.1.44). Catalysed by 6-phosphogluconate dehydrogenase: Pgd (126971395). Alternatively: 6-Phospho-D-gluconate + NAD+ <=> D-Ribulose 5-phosphate + CO2 + NADH + H+ (R10221, EC 1.1.1.343). Catalysed by 6-phosphogluconate dehydrogenase: Pgd.
4. D-Ribulose 5-phosphate <=> D-Xylulose 5-phosphate (R01529, EC 5.1.3.1). Catalysed by ribulose-phosphate 3-epimerase: Rpe (126980005).
5. From the product of step 3: D-Ribulose 5-phosphate <=> D-Ribose 5-phosphate. D-Ribose 5-phosphate <=> D-Ribulose 5-phosphate (R01056, EC 5.3.1.6). Catalysed by ribose 5-phosphate isomerase A: Rpi (126969779).
6. D-Ribose 5-phosphate + D-Xylulose 5-phosphate <=> Sedoheptulose 7-phosphate + D-Glyceraldehyde 3-phosphate. Sedoheptulose 7-phosphate + D-Glyceraldehyde 3-phosphate <=> D-Ribose 5-phosphate + D-Xylulose 5-phosphate (R01641, EC 2.2.1.1). Catalysed by transketolase: 126977042.
7. Sedoheptulose 7-phosphate + D-Glyceraldehyde 3-phosphate <=> D-Erythrose 4-phosphate + D-Fructose 6-phosphate (R08575, EC 2.2.1.2). Catalysed by transaldolase: Taldo (126970049).
8. D-Erythrose 4-phosphate + D-Xylulose 5-phosphate <=> D-Fructose 6-phosphate + D-Glyceraldehyde 3-phosphate. D-Fructose 6-phosphate + D-Glyceraldehyde 3-phosphate <=> D-Erythrose 4-phosphate + D-Xylulose 5-phosphate (R01067, EC 2.2.1.1). Catalysed by transketolase: 126977042.
9. D-Fructose 6-phosphate <=> alpha-D-Glucose 6-phosphate. alpha-D-Glucose 6-phosphate <=> D-Fructose 6-phosphate (R13199, EC 5.3.1.9). Catalysed by glucose-6-phosphate isomerase: Pgi (126969750).
10. alpha-D-Glucose 6-phosphate <=> beta-D-Glucose 6-phosphate (R02739, EC 5.3.1.9). Catalysed by glucose-6-phosphate isomerase: Pgi.

## Further reactions
D-Fructose 6-phosphate => D-Fructose 1,6-bisphosphate. ATP + D-Fructose 6-phosphate <=> ADP + D-Fructose 1,6-bisphosphate (R00756, EC 2.7.1.11). Catalysed by 6-phosphofructokinase 1: Pfk (126966386).
D-Fructose 1,6-bisphosphate <=> D-Glyceraldehyde 3-phosphate. D-Fructose 1,6-bisphosphate <=> Glycerone phosphate + D-Glyceraldehyde 3-phosphate (R01068, EC 4.1.2.13). Catalysed by fructose-bisphosphate aldolase, class I: 126967380, 126967382.
D-Ribose 5-phosphate <=> 5-Phospho-alpha-D-ribose 1-diphosphate. ATP + D-Ribose 5-phosphate <=> AMP + 5-Phospho-alpha-D-ribose 1-diphosphate (R01049, EC 2.7.6.1). Catalysed by ribose-phosphate pyrophosphokinase: 126973145, Prps (126979968).
D-Fructose 1,6-bisphosphate => D-Fructose 6-phosphate. D-Fructose 1,6-bisphosphate + H2O <=> D-Fructose 6-phosphate + Orthophosphate (R00762, EC 3.1.3.11). Catalysed by fructose-1,6-bisphosphatase I: fbp (126968824).
alpha-D-Glucose 6-phosphate <=> beta-D-Fructose 6-phosphate (R02740, EC 5.3.1.9). Catalysed by glucose-6-phosphate isomerase: Pgi.
D-Glycerate => 2-Phospho-D-glycerate. D-Glycerate + ATP <=> 2-Phospho-D-glycerate + ADP (R08572, EC 2.7.1.165). Catalysed by glycerate 2-kinase: 126976791.
D-Glucose => D-Glucono-1,5-lactone. D-Glucose + Quinone <=> D-Glucono-1,5-lactone + Hydroquinone (R00305, EC 1.1.5.9). Catalysed by glucose 1-dehydrogenase (FAD, quinone): Gld (126968794), 126973990, 126973994.
D-Glucono-1,5-lactone => D-Gluconic acid. D-Glucono-1,5-lactone + H2O <=> D-Gluconic acid (R01519, EC 3.1.1.17). Catalysed by gluconolactonase: 126970528, 126970588.
D-Ribose <=> D-Ribose 5-phosphate. ATP + D-Ribose <=> ADP + D-Ribose 5-phosphate (R01051, EC 2.7.1.15). Catalysed by ribokinase: 126968079.
alpha-D-Ribose 1-phosphate <=> D-Ribose 5-phosphate (R01057, EC 5.4.2.2, 5.4.2.7). Catalysed by phosphoglucomutase: Pgm1 (126965237); phosphoglucomutase / phosphopentomutase: Pgm2a (126967972).
Sedoheptulose => Sedoheptulose 7-phosphate. ATP + Sedoheptulose <=> ADP + Sedoheptulose 7-phosphate (R01844, EC 2.7.1.14). Catalysed by sedoheptulokinase: 126973774.
2-Deoxy-D-ribose 1-phosphate <=> 2-Deoxy-D-ribose 5-phosphate (R02749, EC 5.4.2.7). Catalysed by phosphoglucomutase / phosphopentomutase: Pgm2a.
2-Deoxy-D-ribose 5-phosphate <=> D-Glyceraldehyde 3-phosphate. 2-Deoxy-D-ribose 5-phosphate <=> D-Glyceraldehyde 3-phosphate + Acetaldehyde (R01066, EC 4.1.2.4). Catalysed by deoxyribose-phosphate aldolase: Dera (126969755).
Deoxyribose <=> 2-Deoxy-D-ribose 5-phosphate. 2-Deoxy-D-ribose 5-phosphate + ADP <=> Deoxyribose + ATP (R02750, EC 2.7.1.15). Catalysed by ribokinase: 126968079.

## Modules complete in this genome
Pentose phosphate pathway (Pentose phosphate cycle) (M00004)
PRPP biosynthesis, ribose-5P => PRPP (M00005)
Pentose phosphate pathway, oxidative phase, glucose-6P => ribulose-5P (M00006)
Pentose phosphate pathway, non-oxidative phase, fructose-6P => ribose-5P (M00007)
